Organism: Reichenbachiella agariperforans. Proteins placed by automatic annotation (unreviewed entries).

Member: galactokinase (EC 2.7.1.6). Genes: galK (SAMN04488028_10325, A0A1M6PT56)
  alpha-D-galactose + ATP = alpha-D-galactose 1-phosphate + ADP + H(+) [RHEA:13553]
Member: UDP-glucose--hexose-1-phosphate uridylyltransferase (EC 2.7.7.12). Genes: SAMN04488028_10323 (A0A1M6PT45)
  alpha-D-galactose 1-phosphate + UDP-alpha-D-glucose = alpha-D-glucose 1-phosphate + UDP-alpha-D-galactose [RHEA:13989]
Member: UDP-glucose 4-epimerase (EC 5.1.3.2). Genes: SAMN04488028_10326 (A0A1M6PTC0)
  UDP-alpha-D-glucose = UDP-alpha-D-galactose [RHEA:22168]

Pathway: galactose metabolism (carbohydrate metabolism) in Reichenbachiella agariperforans.
